Diglucosyl-diacylglycerol biosynthesis in Staphylococcus massiliensis S46

Class: Glycolipid metabolism. Proteins placed by automatic annotation (unreviewed entries).

Member: UTP--glucose-1-phosphate uridylyltransferase (EC 2.7.7.9). Genes: C273_10307 (K9AF86)
  alpha-D-glucose 1-phosphate + UTP + H(+) = UDP-alpha-D-glucose + diphosphate [RHEA:19889]
